Organism: Arabidopsis thaliana
Source: MapMan bin assignment (MapMan store resource 532)

Component (1):
- AT5G13070 (MSF1-like family protein)

Component (1):
AT4G33100

MapMan bin: Lipid metabolism > glycerolipid metabolism > phosphatidylethanolamine biosynthesis > mitochondrial phosphatidylserine decarboxylation pathway > phosphatidylserine-transfer-dependent route > UPS2-Mdm35 phospholipid transfer complex
Identifier: 5.2.4.3.1.1
Parent bin: Lipid metabolism > glycerolipid metabolism > phosphatidylethanolamine biosynthesis > mitochondrial phosphatidylserine decarboxylation pathway > phosphatidylserine-transfer-dependent route
Child terms with annotated genes: Lipid metabolism > glycerolipid metabolism > phosphatidylethanolamine biosynthesis > mitochondrial phosphatidylserine decarboxylation pathway > phosphatidylserine-transfer-dependent route > UPS2-Mdm35 phospholipid transfer complex > component UPS2 (1); Lipid metabolism > glycerolipid metabolism > phosphatidylethanolamine biosynthesis > mitochondrial phosphatidylserine decarboxylation pathway > phosphatidylserine-transfer-dependent route > UPS2-Mdm35 phospholipid transfer complex > component Mdm35 (1)
